Organism: Aphanomyces euteiches. Proteins placed by automatic annotation (unreviewed entries).

Sub-pathway: CTP from UDP
Step 2 of 2: CTP synthase (glutamine hydrolyzing) (EC 6.3.4.2). Genes: Ae201684_005380 (A0A6G0XET2)
  UTP + L-glutamine + ATP + H2O = CTP + L-glutamate + ADP + phosphate + 2 H(+) [RHEA:26426]

Pathway: CTP biosynthesis via de novo pathway (pyrimidine metabolism) in Aphanomyces euteiches.
